Path2Models BMID000000142134: Chloroalkane and chloroalkene degradation
Organism: Paracoccidioides brasiliensis (strain ATCC MYA-826 / Pb01)
5 reactions and 2 genes.
The model assigns no subsystems; reactions are grouped by the KEGG pathway of their KEGG reaction, so a group may be only a fragment of its pathway. Arrows are two-way because the pipeline did not curate directions.

reaction | equation | compartment | EC | gene rule | PMID
trans-3-Chloro-2-propene-1-ol:NAD+ oxidoreductase | H(+) + NADH(2-) + trans-3-Chloroallyl aldehyde ⇌ 3-chloroprop-2-en-1-ol + NAD(+) | intracellular | 1.1.1.1 | PAAG_00403 | -
cis-3-chloro-2-propene-1-ol:NAD+ oxidoreductase | H(+) + NADH(2-) + cis-3-Chloroallyl aldehyde ⇌ cis-3-chloroprop-2-en-1-ol + NAD(+) | intracellular | 1.1.1.1 | PAAG_00403 | -
Chloroacetaldehyde:NAD+ oxidoreductase | 2 H(+) + NADH(2-) + chloroacetate ⇌ chloroacetaldehyde + H2O + NAD(+) | intracellular | 1.2.1.-, 1.2.1.3 | PAAG_05249 | -
R05237 | H2O + trans-3-Chloroallyl aldehyde ⇌ 2 H(+) + 3-chloroacrylate | intracellular | 1.2.1.3 | PAAG_05249 | -
R05238 | H2O + cis-3-Chloroallyl aldehyde ⇌ 2 H(+) + cis-3-Chloroacrylic acid | intracellular | 1.2.1.3 | PAAG_05249 | -

Genes: PAAG_00403, PAAG_05249